A KEGG organism pathway
Organism: Aquirufa lenticrescens (Prokaryotes > Bacteria > Bacteroidota > Aquirufa)
The steps and any description are KEGG's general ones. This genome's genes are matched to them by orthology.

[Reactions]
- D-Glucose 1-phosphate => dTDP-glucose. dTTP + D-Glucose 1-phosphate <=> Diphosphate + dTDP-glucose (R02328, EC 2.7.7.24). Catalysed by glucose-1-phosphate thymidylyltransferase: rfbA (G9X62_09475), G9X62_08140.
- dTDP-glucose => dTDP-4-oxo-6-deoxy-D-glucose. dTDP-glucose <=> dTDP-4-oxo-6-deoxy-D-glucose + H2O (R06513, EC 4.2.1.46). Catalysed by dTDP-glucose 4,6-dehydratase: G9X62_09175, rfbB (G9X62_09480).

Name of this pathway: Acarbose and validamycin biosynthesis - Aquirufa lenticrescens
KEGG pathway alen00525
Class: Metabolism > Biosynthesis of other secondary metabolites
